Organism: Psychroflexus halocasei. Proteins placed by automatic annotation (unreviewed entries).

Sub-pathway: 2-amino-4-hydroxy-6-hydroxymethyl-7,8-dihydropteridine diphosphate from 7,8-dihydroneopterin triphosphate
Step 3 of 4: dihydroneopterin aldolase (EC 4.1.2.25). Genes: SAMN05421540_101250 (A0A1H3VTN4)
  7,8-dihydroneopterin = 6-hydroxymethyl-7,8-dihydropterin + glycolaldehyde [RHEA:10540]

Sub-pathway: 7,8-dihydrofolate from 2-amino-4-hydroxy-6-hydroxymethyl-7,8-dihydropteridine diphosphate and 4-aminobenzoate
Step 1 of 2: dihydropteroate synthase (EC 2.5.1.15). Genes: SAMN05421540_102129 (A0A1H3WTE7)
  (7,8-dihydropterin-6-yl)methyl diphosphate + 4-aminobenzoate = 7,8-dihydropteroate + diphosphate [RHEA:19949]

Sub-pathway: 5,6,7,8-tetrahydrofolate from 7,8-dihydrofolate
Step 1 of 1: dihydrofolate reductase (EC 1.5.1.3). Genes: SAMN05421540_105106 (A0A1H4AQ31)
  (6S)-5,6,7,8-tetrahydrofolate + NADP(+) = 7,8-dihydrofolate + NADPH + H(+) [RHEA:15009]

Not placed at a step:
Other members. Genes: SAMN05421540_103208 (A0A1H3YNX7)

Pathway: tetrahydrofolate biosynthesis (cofactor biosynthesis) in Psychroflexus halocasei.
